Thiamine diphosphate biosynthesis in Peptoniphilus lacrimalis 315-B

Class: Cofactor biosynthesis. Proteins placed by automatic annotation (unreviewed entries).

Member: tRNA uracil 4-sulfurtransferase (EC 2.8.1.4). Genes: thiI (HMPREF0628_0489, D1VUI8)
  [ThiI sulfur-carrier protein]-S-sulfanyl-L-cysteine + a uridine in tRNA + 2 reduced [2Fe-2S]-[ferredoxin] + ATP + H(+) = [ThiI sulfur-carrier protein]-L-cysteine + a 4-thiouridine in tRNA + 2 oxidized [2Fe-2S]-[ferredoxin] + AMP + diphosphate [RHEA:24176]
  [ThiS sulfur-carrier protein]-C-terminal Gly-Gly-AMP + S-sulfanyl-L-cysteinyl-[cysteine desulfurase] + AH2 = [ThiS sulfur-carrier protein]-C-terminal-Gly-aminoethanethioate + L-cysteinyl-[cysteine desulfurase] + A + AMP + 2 H(+) [RHEA:43340]
